# Phenylalanine metabolism - Neobacillus oceani
KEGG pathway noce00360
Organism: Neobacillus oceani (Prokaryotes > Bacteria > Bacilli > Neobacillus)
Genes are placed on KEGG's reference pathway by orthology. The organism may not use every step.
Only part of this genome's gene assignments is listed here.
Class: Metabolism > Amino acid metabolism

[Reactions]
- Phenylacetyl-CoA => 2-(1,2-Epoxy-1,2-dihydrophenyl)acetyl-CoA. Phenylacetyl-CoA + Oxygen + NADPH + H+ <=> 2-(1,2-Epoxy-1,2-dihydrophenyl)acetyl-CoA + H2O + NADP+ (R09838, EC 1.14.13.149). Catalysed by ring-1,2-phenylacetyl-CoA epoxidase subunit PaaA: paaA (V1499_12065); ring-1,2-phenylacetyl-CoA epoxidase subunit PaaB: paaB (V1499_12070); ring-1,2-phenylacetyl-CoA epoxidase subunit PaaC: paaC (V1499_12075); ring-1,2-phenylacetyl-CoA epoxidase subunit PaaD: paaD (V1499_12080).
- Phenylpyruvate <=> L-Phenylalanine. L-Phenylalanine + 2-Oxoglutarate <=> Phenylpyruvate + L-Glutamate (R00694, EC 2.6.1.9). Catalysed by histidinol-phosphate aminotransferase: hisC (V1499_12175), hisC (V1499_13775).
- D-Phenylalanine <=> Phenylpyruvate. D-Phenylalanine + 2-Oxoglutarate <=> Phenylpyruvate + D-Glutamate (R01582, EC 2.6.1.21). Catalysed by D-alanine transaminase: dat (V1499_16500).
- L-Phenylalanine <=> Phenylpyruvate. L-Phenylalanine + H2O + NAD+ <=> Phenylpyruvate + Ammonia + NADH + H+ (R00688, EC 1.4.1.20). Catalysed by phenylalanine dehydrogenase: V1499_12145.
